Aromatic Compound degradation in Flavobacterium caeni CGMCC 1 7031
Subsystem of EMBL GEMs Flavobacterium caeni CGMCC 1 7031, a genome-scale metabolic model of Flavobacterium caeni CGMCC 1 7031. It holds 4 reactions and 2 genes.
The model file names no subsystems; reactions are grouped by the subsystem or pathway that their identifiers have in BiGG, VMH, KEGG or MetaCyc, so a group may be only a fragment of its pathway.

1. Benzoate CoA ligase, EC 6.2.1.25
   ATP + CoA + 4 H+ + Benzoate -> AMP + Diphosphate + Benzoyl-CoA  (cytosol)
   Genes: WP_091140996.1

2. Succinyl:benzoate CoA transferase
   4 H+ + Succinyl-CoA + Benzoate <-> Succinate + Benzoyl-CoA  (cytosol)
   Genes: WP_091140910.1

3. Succinyl:4-hydroxybenzoate CoA transferase
   4-Hydroxybenzoate + Succinyl-CoA <-> Succinate + 4 hydroxybenoyl CoA  (cytosol)
   Genes: WP_091140910.1

4. 4-hydroxybenzoate--coenzyme A ligase, EC 6.2.1.27
   4-Hydroxybenzoate + ATP + CoA -> AMP + Diphosphate + 4 hydroxybenoyl CoA  (cytosol)
   Genes: WP_091140996.1

Genes: WP_091140996.1, WP_091140910.1